Carbohydrate-active enzymes of one genome, by CAZy family (locus or protein name [GenBank protein]).
Glycoside Hydrolases (GH) in 34 proteins; GlycosylTransferases (GT) in 71 proteins; Carbohydrate Esterases (CE) in 2 proteins; Carbohydrate-Binding Modules (CBM) in 7 proteins

GH3
  LPC10_16655 (NagZ) [UGB24574.1]
GH8
  LPC10_07155 [UGB27348.1]
GH13
  LPC10_13455 (TreS) [UGB23988.1]
  LPC10_10330 [UGB27928.1]
GH13+GH13
  LPC10_13460 [UGB23989.1]
GH15
  LPC10_22900 [UGB25699.1]
  LPC10_22060 [UGB25545.1]
GH23
  LPC10_12735 [UGB23857.1]
  LPC10_13365 [UGB23972.1]
  LPC10_09820 [UGB27832.1]
  LPC10_00095 [UGB26091.1]
  LPC10_11690 [UGB28191.1]
  LPC10_15855 [UGB28475.1]
GH24
  LPC10_17725 [UGB24770.1]
  LPC10_07560 [UGB27414.1]
GH25
  LPC10_19925 [UGB25149.1]
GH65
  LPC10_02880 [UGB26580.1]
GH77+GH13
  LPC10_13465 [UGB23990.1]
GH102
  LPC10_09105 [UGB27702.1]
GH103
  LPC10_16235 [UGB24497.1]
  LPC10_15195 [UGB24305.1]
  LPC10_05160 [UGB26987.1]
  LPC10_24045 [UGB25908.1]
GH176
  LPC10_08780 [UGB27642.1]
GH186
  LPC10_10410 [UGB27943.1]
  LPC10_14215 [UGB24126.1]
  LPC10_18175 [UGB24854.1]
GHnc
  LPC10_16995 [UGB24638.1]
  LPC10_03295 [UGB26652.1]
GT2
  LPC10_14220 (MdoH) [UGB24127.1]
  LPC10_16385 [UGB24526.1]
  LPC10_20480 [UGB25247.1]
  LPC10_16015 [UGB24454.1]
  LPC10_18180 (MdoH) [UGB24855.1]
  LPC10_18060 [UGB24832.1]
  LPC10_16840 [UGB24609.1]
  LPC10_08255 [UGB27545.1]
  LPC10_18400 (fragment) [UGB28501.1]
  LPC10_22175 [UGB25565.1]
  LPC10_21270 [UGB25395.1]
  LPC10_05790 [UGB27100.1]
  LPC10_05825 [UGB27107.1]
  LPC10_21490 [UGB25437.1]
  LPC10_07865 [UGB27474.1]
  LPC10_03045 [UGB26604.1]
  LPC10_16390 [UGB28480.1]
  LPC10_07145 (BcsA) [UGB27346.1]
  LPC10_02340 [UGB26477.1]
  LPC10_03050 [UGB26605.1]
GT2+GT2
  LPC10_21735 [UGB25484.1]
  LPC10_09905 [UGB27849.1]
  LPC10_04110 [UGB26798.1]
GT2+GT4
  LPC10_18250 [UGB24866.1]
  LPC10_04040 [UGB26786.1]
GT2+GTnc
  LPC10_11240 [UGB28104.1]
GT4
  LPC10_13400 [UGB23978.1]
  LPC10_17295 [UGB24694.1]
  LPC10_08790 [UGB27644.1]
  LPC10_10040 [UGB27875.1]
  LPC10_11275 [UGB28111.1]
  LPC10_23365 [UGB25782.1]
  LPC10_06320 [UGB27197.1]
  LPC10_23475 [UGB25804.1]
  LPC10_09420 [UGB27756.1]
  LPC10_06335 [UGB27199.1]
  LPC10_22950 [UGB25709.1]
  LPC10_11280 [UGB28112.1]
  LPC10_09745 [UGB28414.1]
  LPC10_05785 [UGB27099.1]
  LPC10_08775 [UGB27641.1]
GT4+GT2
  LPC10_18450 [UGB24886.1]
GT5
  LPC10_10325 (GlgA) [UGB27927.1]
GT14
  LPC10_14675 [UGB24210.1]
GT19
  LPC10_23760 (LpxB) [UGB25857.1]
GT20
  LPC10_09160 [UGB27712.1]
GT21
  LPC10_16945 (HpnI) [UGB24629.1]
  LPC10_03705 [UGB26729.1]
GT26
  LPC10_23470 [UGB25803.1]
  LPC10_21055 [UGB25356.1]
GT28
  LPC10_14620 (MurG) [UGB24199.1]
GT30
  LPC10_14760 [UGB24227.1]
GT35
  LPC10_10335 [UGB27929.1]
GT41
  LPC10_18695 [UGB24926.1]
GT51
  LPC10_18115 [UGB24842.1]
  LPC10_12595 (MtgA) [UGB23829.1]
  LPC10_24265 [UGB25950.1]
  LPC10_07460 (PbpC) [UGB27395.1]
  LPC10_05975 [UGB27135.1]
  LPC10_03655 [UGB26720.1]
  LPC10_04535 [UGB26877.1]
GT92
  LPC10_18365 [UGB24876.1]
GT107
  LPC10_12635 [UGB23837.1]
GT119
  LPC10_14615 [UGB24198.1]
GTnc
  LPC10_04045 [UGB26787.1]
  LPC10_22010 [UGB25536.1]
  LPC10_08955 [UGB27675.1]
CE9
  LPC10_22065 (NagA) [UGB25546.1]
CE11
  LPC10_14665 (LpxC) [UGB24208.1]
CBM13+CBM13
  LPC10_07060 [UGB27329.1]
CBM48+GH13
  LPC10_13450 (GlgB) [UGB23987.1]
  LPC10_13470 (TreZ) [UGB23991.1]
  LPC10_09165 (GlgX) [UGB27713.1]
  LPC10_15605 (GlgX) [UGB28472.1]
CBM50
  LPC10_24075 [UGB25914.1]
CBM57+CBM57+CBM57+CBM57
  LPC10_21015 [UGB25349.1]

This is Methylorubrum sp. B1-46.